Organism: Lacimicrobium alkaliphilum. Proteins placed by automatic annotation (unreviewed entries).

Sub-pathway: adenosylcobalamin from cob(II)yrinate a,c-diamide
Step 2 of 7: corrinoid adenosyltransferase (EC 2.5.1.17). Genes: AT746_11385 (A0A0U2PH38)
  2 cob(II)yrinate a,c diamide + reduced [electron-transfer flavoprotein] + 2 ATP = 2 adenosylcob(III)yrinate a,c-diamide + 2 triphosphate + oxidized [electron-transfer flavoprotein] + 3 H(+) [RHEA:11528]
  2 cob(II)alamin + reduced [electron-transfer flavoprotein] + 2 ATP = 2 adenosylcob(III)alamin + 2 triphosphate + oxidized [electron-transfer flavoprotein] + 3 H(+) [RHEA:28671]

Sub-pathway: precorrin-2 from uroporphyrinogen III
Step 1 of 1: uroporphyrinogen-III C-methyltransferase (EC 2.1.1.107); precorrin-2 dehydrogenase (EC 1.3.1.76); sirohydrochlorin ferrochelatase (EC 4.99.1.4). Genes: cysG (AT746_03920, A0A0U2PEA4)
  uroporphyrinogen III + 2 S-adenosyl-L-methionine = precorrin-2 + 2 S-adenosyl-L-homocysteine + H(+) [RHEA:32459]
  precorrin-2 + NAD(+) = sirohydrochlorin + NADH + 2 H(+) [RHEA:15613]
  siroheme + 2 H(+) = sirohydrochlorin + Fe(2+) [RHEA:24360]

Not placed at a step:
Other members. Genes: AT746_03100 (A0A0U3ATD8)

Pathway: adenosylcobalamin biosynthesis (cofactor biosynthesis) in Lacimicrobium alkaliphilum.
